A KEGG organism pathway
Organism: Mucilaginibacter ginkgonis (Prokaryotes > Bacteria > Bacteroidota > Mucilaginibacter)
The steps and any description are KEGG's general ones. This genome's genes are matched to them by orthology.

Genes
GO620_005865: RNA polymerase sigma factor RpoD/SigA [K03086]
rpoN (GO620_003910): RNA polymerase factor sigma-54 [K03092]

Name of this pathway: Flagellar assembly - Mucilaginibacter ginkgonis
KEGG pathway mgik02040
Class: Cellular Processes > Cell motility
